Methylglyoxal Metabolism in Calderihabitans maritimus KKC1
Subsystem of EMBL GEMs Calderihabitans maritimus KKC1, a genome-scale metabolic model of Calderihabitans maritimus KKC1. It holds 4 reactions and 3 genes.
The model file names no subsystems; reactions are grouped by the subsystem or pathway that their identifiers have in BiGG, VMH, KEGG or MetaCyc, so a group may be only a fragment of its pathway.

1. Hydroxyacylglutathione hydrolase (GLYOX), EC 3.1.2.6
   H2O + (R)-S-Lactoylglutathione → Reduced glutathione + H+ + D-Lactate  (cytosol)
   Genes: WP_088553985.1

2. Lacaldehyde reductase (R-propane-1,2-diol forming) (LCARR), EC 1.1.1.77
   H+ + D-Lactaldehyde + NADH ⇌ (R)-Propane-1,2-diol + NAD+  (cytosol)
   Genes: WP_088554065.1

3. Methylglyoxal synthase (MGSA), EC 4.2.3.3
   Dihydroxyacetone phosphate → Methylglyoxal + Phosphate  (cytosol)
   Genes: none (spontaneous)

4. Aldose reductase (methylglyoxal) (ALR2), EC 1.1.1.-
   H+ + Methylglyoxal + NADPH → Acetol + NADP+  (cytosol)
   Genes: WP_088555120.1

Genes: WP_088555120.1, WP_088553985.1, WP_088554065.1